Thiamine metabolism - Aetokthonos hydrillicola Thurmond2011 Thurmond2011
KEGG pathway ahyd00730
Organism: Aetokthonos hydrillicola Thurmond2011 Thurmond2011 (Prokaryotes > Bacteria > Cyanobacteriota > Nostocales)
Genes are placed on KEGG's reference pathway by orthology. The organism may not use every step.
Only part of this genome's gene assignments is listed here.
Class: Metabolism > Metabolism of cofactors and vitamins

## Reactions
* Thiamin monophosphate => Thiamin diphosphate. ATP + Thiamin monophosphate <=> ADP + Thiamin diphosphate (R00617, EC 2.7.4.16). Catalysed by thiamine-monophosphate kinase: thiL (G7B40_029095).
